Organism: Aequorivita antarctica. Proteins placed by automatic annotation (unreviewed entries).

Sub-pathway: L-isoleucine from 2-oxobutanoate
Step 4 of 4: branched-chain-amino-acid transaminase (EC 2.6.1.42). Genes: ESU54_12265 (A0A5C6YZG1)
  L-leucine + 2-oxoglutarate = 4-methyl-2-oxopentanoate + L-glutamate [RHEA:18321]
  L-valine + 2-oxoglutarate = 3-methyl-2-oxobutanoate + L-glutamate [RHEA:24813]
  L-isoleucine + 2-oxoglutarate = (S)-3-methyl-2-oxopentanoate + L-glutamate [RHEA:24801]

Pathway: L-isoleucine biosynthesis (amino-acid biosynthesis) in Aequorivita antarctica.
